Pathway: Caffeine metabolism - Nesoenas mayeri (pink pigeon)
KEGG pathway nmay00232
Organism: Nesoenas mayeri (pink pigeon)
The steps and any description are KEGG's general ones. This genome's genes are matched to them by orthology.
Only part of this genome's gene assignments is listed here.
Class: Metabolism > Biosynthesis of other secondary metabolites

## Reactions
* 1-Methylxanthine => 1-Methyluric acid. 1-Methylxanthine + H2O + Oxygen <=> 1-Methyluric acid + Hydrogen peroxide (R07942, EC 1.17.3.2). Catalysed by xanthine dehydrogenase/oxidase: XDH (308039530).
* 1,7-Dimethylxanthine <=> 5-Acetylamino-6-formylamino-3-methyluracil (R07940, EC 2.3.1.5). Catalysed by arylamine N-acetyltransferase: LOC308045136 (308045136), LOC308045137 (308045137), LOC308045138 (308045138).
* 1,7-Dimethylxanthine => 1,7-Dimethyluric acid. 1,7-Dimethylxanthine + Oxygen + H2O <=> 1,7-Dimethyluric acid + Hydrogen peroxide (R07977, EC 1.17.3.2). Catalysed by xanthine dehydrogenase/oxidase: XDH.
* Theobromine => 3,7-Dimethyluric acid. Theobromine + H2O + Oxygen <=> 3,7-Dimethyluric acid + Hydrogen peroxide (R07978, EC 1.17.3.2). Catalysed by xanthine dehydrogenase/oxidase: XDH.
* 7-Methylxanthine => 7-Methyluric acid. 7-Methylxanthine + Oxygen + H2O <=> 7-Methyluric acid + Hydrogen peroxide (R07979, EC 1.17.3.2). Catalysed by xanthine dehydrogenase/oxidase: XDH.
